Pathway: Pentose phosphate pathway - Pectobacterium polonicum
KEGG pathway ppoo00030
Organism: Pectobacterium polonicum (Prokaryotes > Bacteria > Enterobacteria > Pectobacterium)
The steps and any description are KEGG's general ones. This genome's genes are matched to them by orthology.
Only part of this genome's gene assignments is listed here.
Class: Metabolism > Carbohydrate metabolism

Pentose phosphate pathway (Pentose phosphate cycle) (module M00004, complete in this genome):
Step 1: beta-D-Glucose 6-phosphate => D-Glucono-1,5-lactone 6-phosphate. beta-D-Glucose 6-phosphate + NADP+ <=> D-Glucono-1,5-lactone 6-phosphate + NADPH + H+ (R02736, EC 1.1.1.363, 1.1.1.49). Catalysed by glucose-6-phosphate 1-dehydrogenase: zwf (LW347_09605). Alternatively: beta-D-Glucose 6-phosphate + NAD+ <=> D-Glucono-1,5-lactone 6-phosphate + NADH + H+ (R10907, EC 1.1.1.363). Catalysed by glucose-6-phosphate 1-dehydrogenase: zwf.
Step 2: D-Glucono-1,5-lactone 6-phosphate => 6-Phospho-D-gluconate. D-Glucono-1,5-lactone 6-phosphate + H2O <=> 6-Phospho-D-gluconate (R02035, EC 3.1.1.31). Catalysed by 6-phosphogluconolactonase: pgl (LW347_07050), LW347_16810.
Step 3: 6-Phospho-D-gluconate => D-Ribulose 5-phosphate. 6-Phospho-D-gluconate + NADP+ <=> D-Ribulose 5-phosphate + CO2 + NADPH + H+ (R01528, EC 1.1.1.44). Catalysed by 6-phosphogluconate dehydrogenase: gndA (LW347_07215). Alternatively: 6-Phospho-D-gluconate + NAD+ <=> D-Ribulose 5-phosphate + CO2 + NADH + H+ (R10221, EC 1.1.1.343). Catalysed by 6-phosphogluconate dehydrogenase: gndA.
Step 4: D-Ribulose 5-phosphate <=> D-Xylulose 5-phosphate (R01529, EC 5.1.3.1). Catalysed by ribulose-phosphate 3-epimerase: rpe (LW347_19745).
Step 5: From the product of step 3: D-Ribulose 5-phosphate <=> D-Ribose 5-phosphate. D-Ribose 5-phosphate <=> D-Ribulose 5-phosphate (R01056, EC 5.3.1.6). Catalysed by ribose 5-phosphate isomerase A: rpiA (LW347_18675); ribose 5-phosphate isomerase B: LW347_04085.
Step 6: D-Ribose 5-phosphate + D-Xylulose 5-phosphate <=> Sedoheptulose 7-phosphate + D-Glyceraldehyde 3-phosphate. Sedoheptulose 7-phosphate + D-Glyceraldehyde 3-phosphate <=> D-Ribose 5-phosphate + D-Xylulose 5-phosphate (R01641, EC 2.2.1.1). Catalysed by transketolase: LW347_13090.
Step 7: Sedoheptulose 7-phosphate + D-Glyceraldehyde 3-phosphate <=> D-Erythrose 4-phosphate + D-Fructose 6-phosphate (R08575, EC 2.2.1.2). Catalysed by transaldolase: tal (LW347_04080), tal (LW347_18585).
Step 8: D-Erythrose 4-phosphate + D-Xylulose 5-phosphate <=> D-Fructose 6-phosphate + D-Glyceraldehyde 3-phosphate. D-Fructose 6-phosphate + D-Glyceraldehyde 3-phosphate <=> D-Erythrose 4-phosphate + D-Xylulose 5-phosphate (R01067, EC 2.2.1.1). Catalysed by transketolase: LW347_13090.
Step 9: D-Fructose 6-phosphate <=> alpha-D-Glucose 6-phosphate. alpha-D-Glucose 6-phosphate <=> D-Fructose 6-phosphate (R13199, EC 5.3.1.9). Catalysed by glucose-6-phosphate isomerase: pgi (LW347_19135).
Step 10: alpha-D-Glucose 6-phosphate <=> beta-D-Glucose 6-phosphate (R02739, EC 5.3.1.9). Catalysed by glucose-6-phosphate isomerase: pgi.

Formaldehyde assimilation, ribulose monophosphate pathway (module M00345, partly present):
Step 1: D-Ribulose 5-phosphate + Formaldehyde <=> D-arabino-Hex-3-ulose 6-phosphate. Reaction R05338.
Step 2: D-arabino-Hex-3-ulose 6-phosphate <=> D-Fructose 6-phosphate. Reaction R05339.
Step 3: D-Fructose 6-phosphate => D-Fructose 1,6-bisphosphate. ATP + D-Fructose 6-phosphate <=> ADP + D-Fructose 1,6-bisphosphate (R00756, EC 2.7.1.11). Catalysed by 6-phosphofructokinase 1: LW347_10230, pfkA (LW347_20620).
Step 4: D-Fructose 1,6-bisphosphate <=> D-Glyceraldehyde 3-phosphate. D-Fructose 1,6-bisphosphate <=> Glycerone phosphate + D-Glyceraldehyde 3-phosphate (R01068, EC 4.1.2.13). Catalysed by fructose-bisphosphate aldolase, class II: LW347_01960, LW347_01965, fbaA (LW347_18760).

Further reactions:
2-Dehydro-3-deoxy-6-phospho-D-gluconate <=> D-Glyceraldehyde 3-phosphate + Pyruvate (R05605, EC 4.1.2.14). Catalysed by 2-dehydro-3-deoxyphosphogluconate aldolase / (4S)-4-hydroxy-2-oxoglutarate aldolase: LW347_09610.
D-Ribose 5-phosphate <=> 5-Phospho-alpha-D-ribose 1-diphosphate. ATP + D-Ribose 5-phosphate <=> AMP + 5-Phospho-alpha-D-ribose 1-diphosphate (R01049, EC 2.7.6.1). Catalysed by ribose-phosphate pyrophosphokinase: prs (LW347_10930).
D-Fructose 1,6-bisphosphate => D-Fructose 6-phosphate. D-Fructose 1,6-bisphosphate + H2O <=> D-Fructose 6-phosphate + Orthophosphate (R00762, EC 3.1.3.11). Catalysed by fructose-1,6-bisphosphatase II: glpX (LW347_00820); fructose-1,6-bisphosphatase I: fbp (LW347_18830).
alpha-D-Glucose 6-phosphate <=> beta-D-Fructose 6-phosphate (R02740, EC 5.3.1.9). Catalysed by glucose-6-phosphate isomerase: pgi.
D-Gluconic acid => 6-Phospho-D-gluconate. ATP + D-Gluconic acid <=> ADP + 6-Phospho-D-gluconate (R01737, EC 2.7.1.12). Catalysed by gluconokinase: LW347_20120.
D-Gluconic acid <=> 2-Keto-D-gluconic acid. D-Gluconic acid + NADP+ <=> 2-Keto-D-gluconic acid + NADPH + H+ (R01739, EC 1.1.1.215). Catalysed by glyoxylate/hydroxypyruvate/2-ketogluconate reductase: ghrB (LW347_21215).
D-Ribose <=> D-Ribose 5-phosphate. ATP + D-Ribose <=> ADP + D-Ribose 5-phosphate (R01051, EC 2.7.1.15). Catalysed by ribokinase: rbsK (LW347_21550).
alpha-D-Ribose 1-phosphate <=> D-Ribose 5-phosphate (R01057, EC 5.4.2.2, 5.4.2.7). Catalysed by phosphoglucomutase: pgm (LW347_06700); phosphopentomutase: deoB (LW347_03400).
2-Deoxy-D-ribose 1-phosphate <=> 2-Deoxy-D-ribose 5-phosphate (R02749, EC 5.4.2.7). Catalysed by phosphopentomutase: deoB.
2-Deoxy-D-ribose 5-phosphate <=> D-Glyceraldehyde 3-phosphate. 2-Deoxy-D-ribose 5-phosphate <=> D-Glyceraldehyde 3-phosphate + Acetaldehyde (R01066, EC 4.1.2.4). Catalysed by deoxyribose-phosphate aldolase: deoC (LW347_08790).
Deoxyribose <=> 2-Deoxy-D-ribose 5-phosphate. 2-Deoxy-D-ribose 5-phosphate + ADP <=> Deoxyribose + ATP (R02750, EC 2.7.1.15). Catalysed by ribokinase: rbsK.

Modules complete in this genome:
Pentose phosphate pathway (Pentose phosphate cycle) (M00004)
PRPP biosynthesis, ribose-5P => PRPP (M00005)
Pentose phosphate pathway, oxidative phase, glucose-6P => ribulose-5P (M00006)
Pentose phosphate pathway, non-oxidative phase, fructose-6P => ribose-5P (M00007)
